One subsystem of Bipolaris sorokiniana CarveFungi after stoichiometry correction (JorgeAEP/JorgeEspejel_MasterThesis), a genome-scale metabolic model of Bipolaris sorokiniana: 17 reactions and 10 genes.
The model file names no subsystems; reactions are grouped by the subsystem or pathway that their identifiers have in BiGG, VMH, KEGG or MetaCyc, so a group may be only a fragment of its pathway.

- NAD(1-) + (-)-quinate ⇌ 3-dehydroquinate + H+ + NADH(2-) in the cytosol. L-quinate:NAD+ 3-oxidoreductase (1.1.1.24|1.1.1.282), encoded by XP_007695180.1.
- 3-dehydroquinate → 3-dehydroshikimate + H2O in the cytosol. 3-Dehydroquinate hydro-lyase (4.2.1.10), encoded by XP_007695247.1.
- 3-dehydroshikimate + 2 H+ + NADPH(4-) → NADP(3-) + shikimate in the cytosol. Shikimate:NADP+ 3-oxidoreductase (1.1.1.25|1.1.1.282), encoded by XP_007695247.1.
- NADP(3-) + (1s,4s)-prephenate(2-) → 3-(4-hydroxyphenyl)pyruvate + CO2 + NADPH(4-) in the cytosol. Prephenate:NADP+ oxidoreductase(decarboxylating) (1.3.1.13), encoded by XP_007703027.1.
- ATP(4-) + shikimate → ADP(3-) + 2 H+ + shikimate 5-phosphate(3-) in the cytosol. ATP:shikimate 3-phosphotransferase (2.7.1.71), encoded by XP_007695247.1.
- phosphonatoenolpyruvate + shikimate 5-phosphate(3-) → 5-O-(1-carboxylatovinyl)-3-phosphonatoshikimate + phosphate in the cytosol. Phosphoenolpyruvate:3-phosphoshikimate 5-O-(1-carboxyvinyl)-transferase (2.5.1.19), encoded by XP_007695247.1.
- 5-O-(1-carboxylatovinyl)-3-phosphonatoshikimate → chorismate(2-) + phosphate in the cytosol. 5-O-(1-Carboxyvinyl)-3-phosphoshikimate phosphate-lyase (chorismate-forming) (4.2.3.5), encoded by XP_007704127.1.
- chorismate(2-) + L-glutamine zwitterion → anthranilate + L-glutamate + H+ + pyruvate in the cytosol. Chorismate pyruvate-lyase (amino-accepting) (4.1.3.27), encoded by XP_007705362.1.
- anthranilate + 5-O-phosphonato-alpha-D-ribofuranosyl diphosphate(5-) → diphosphate(3-) + N-(5-phosphonato-beta-D-ribosyl)anthranilate in the cytosol. N-(5-Phospho-D-ribosyl)anthranilate:pyrophosphate phosphoribosyl-transferase (2.4.2.18), encoded by XP_007705817.1.
- N-(5-phosphonato-beta-D-ribosyl)anthranilate → 1-(2-carboxylatophenylamino)-1-deoxy-D-ribulose 5-phosphate(3-) in the cytosol. N-(5-Phospho-D-ribosyl)anthranilate ketol-isomerase (5.3.1.24), encoded by XP_007705362.1.
- 1-(2-carboxylatophenylamino)-1-deoxy-D-ribulose 5-phosphate(3-) + H+ → (1S,2R)-1-C-(indol-3-yl)glycerol 3-phosphate(2-) + CO2 + H2O in the cytosol. 1-(2-Carboxyphenylamino)-1-deoxy-D-ribulose-5-phosphate carboxy-lyase(cyclizing) (4.1.1.48), encoded by XP_007705362.1.
- chorismate(2-) + ammonium → anthranilate + H2O + H+ + pyruvate in the cytosol. chorismate pyruvate-lyase (amino-accepting anthranilate-forming) (4.1.3.27), encoded by XP_007705362.1.
- chorismate(2-) → (1s,4s)-prephenate(2-) in the cytosol. Chorismate pyruvatemutase (5.4.99.5), encoded by XP_007695184.1.
- H+ + (1s,4s)-prephenate(2-) → CO2 + H2O + keto-phenylpyruvate in the cytosol. prephenate hydro-lyase (decarboxylating phenylpyruvate-forming) (4.2.1.51|4.2.1.91), encoded by XP_007697287.1.
- 3-dehydroshikimate → 3,4-dihydroxybenzoate + H2O in the cytosol. 3-dehydroshikimate hydro-lyase (4.2.1.118), encoded by XP_007694359.1.
- D-erythrose 4-phosphate(2-) + H2O + phosphonatoenolpyruvate → 2-dehydro-3-deoxy-D-arabino-heptonate 7-phosphate + phosphate in the cytosol. Phosphoenolpyruvate:D-erythrose-4-phosphate C-(1-carboxyvinyl)transferase (phosphate hydrolysing. 2-carboxy-2-oxoethyl-forming) (2.5.1.54), encoded by XP_007698576.1.
- 2-dehydro-3-deoxy-D-arabino-heptonate 7-phosphate → 3-dehydroquinate + phosphate in the cytosol. 2-Dehydro-3-deoxy-D-arabino-heptonate 7-phosphate phosphate-lyase (cyclyzing) (4.2.3.4), encoded by XP_007695247.1.

Subsystem: Phenylalanine, tyrosine and tryptophan biosynthesis